A KEGG organism pathway
Organism: Candidatus Electrothrix scaldis (Prokaryotes > Bacteria > Thermodesulfobacteriota > Electrothrix)
Derived from the reference map by orthology, which does not show that the pathway is active here.

[Interactions and regulation (reference wiring, genes placed by orthology)]
  Orthophosphate is linked to SD837_01500 [phoR] (relation type not given).
  SD837_01500 [phoR] activates SD837_01495 [phoB] by phosphorylation.
  SD837_01495 [phoB] induces expression of SD837_15030 [ALP].
  SD837_20715 [cpxR] induces expression of SD837_04665 [degP].
  Copper is linked to SD837_08765 [cusS] (relation type not given).
  glnD activates SD837_04670 [glnB]/SD837_16910 [glnB]/SD837_17005 [glnB].
  Nitrogen is linked to SD837_20070 [ntrY] (relation type not given).
  SD837_20070 [ntrY] activates SD837_20075 [ntrX] by phosphorylation.
  SD837_20075 [ntrX] induces expression of nifA/SD837_03205 [nifA].
  SD837_10660 [pilS] activates the complex of SD837_10655 [pilR] + rpoN by phosphorylation.
  The complex of SD837_10655 [pilR] + rpoN induces expression of SD837_16070 [pilA].
  SD837_13090 [chpA] activates SD837_13080 [pilH]/SD837_17125 [pilH] by phosphorylation.
  The complex of SD837_11285 [cheA] + SD837_11270 [cheW]/SD837_13085 [cheW] activates SD837_11275 [cheY] and SD837_06905 [cheB] group (SD837_06905 [cheB], SD837_11260 [cheB], SD837_11290 [cheB], SD837_09295 [cheBR]) by phosphorylation.

[Genes]
  SD837_01500: ATP-binding protein [K07636; EC 2.7.13.3]
  SD837_01495: response regulator transcription factor [K07657]
  SD837_15030: alkaline phosphatase [K01077; EC 3.1.3.1]
  SD837_01170: substrate-binding domain-containing protein [K02040]
  SD837_06110: phosphate ABC transporter substrate-binding/OmpA family protein [K02040]
  SD837_20715: response regulator transcription factor [K07662]
  SD837_04665: DegQ family serine endoprotease [K04771; EC 3.4.21.107]
  SD837_08765: ATP-binding protein [K07644; EC 2.7.13.3]
  SD837_20865: TolC family protein [K07796]
  SD837_20875: efflux RND transporter periplasmic adaptor subunit [K07798]
  SD837_21045: efflux RND transporter permease subunit [K07787]
  SD837_02915: TIR domain-containing protein [K07667]
  dnaA (SD837_00005): (GenBank) chromosomal replication initiator protein DnaA [K02313]
  SD837_12335: M15 family metallopeptidase [K08641; EC 3.4.13.22]
  SD837_08465: response regulator [K02490]
  SD837_20850: response regulator [K07703]
  SD837_15770: NAD-dependent malic enzyme [K00027; EC 1.1.1.38]
  SD837_17860: OFA family MFS transporter [K08177]
  SD837_20755: OFA family MFS transporter [K08177]
  glnD (SD837_04675): (GenBank) [protein-PII] uridylyltransferase [K00990; EC 2.7.7.59]
  SD837_04670: P-II family nitrogen regulator [K04751]
  SD837_16910: P-II family nitrogen regulator [K04751]
  SD837_17005: P-II family nitrogen regulator [K04751]
  glnA (SD837_04680): (GenBank) type I glutamate--ammonia ligase [K01915; EC 6.3.1.2]
  SD837_20070: ATP-binding protein [K13598; EC 2.7.13.3]
  SD837_20075: sigma-54 dependent transcriptional regulator [K13599]
  SD837_03205: sigma 54-interacting transcriptional regulator [K02584]
  nifA (SD837_07290): (GenBank) nif-specific transcriptional activator NifA [K02584]
  SD837_09980: sigma-54 dependent transcriptional regulator [K07713]
  SD837_15340: sigma-54 dependent transcriptional regulator [K07714]
  SD837_10660: ATP-binding protein [K02668; EC 2.7.13.3]
  SD837_10655: sigma-54 dependent transcriptional regulator [K02667]
  rpoN (SD837_01690): (GenBank) RNA polymerase factor sigma-54 [K03092]
  SD837_16070: type II secretion system protein [K02650]
  SD837_00915: protein-glutamate O-methyltransferase CheR [K00575; EC 2.1.1.80]
  SD837_06900: protein-glutamate O-methyltransferase CheR [K00575; EC 2.1.1.80]
  SD837_09295: chemotaxis protein CheB [K13924; EC 2.1.1.80, 3.1.1.61]
  SD837_11270: chemotaxis protein CheW [K03408]
  SD837_13085: chemotaxis protein CheW [K03408]
  SD837_11285: chemotaxis protein CheW [K03407; EC 2.7.13.3]
  SD837_11275: response regulator [K03413]
  SD837_06905: chemotaxis protein CheB [K03412; EC 3.1.1.61, 3.5.1.44]
  SD837_11260: chemotaxis protein CheB [K03412; EC 3.1.1.61, 3.5.1.44]
  SD837_11290: chemotaxis protein CheB [K03412; EC 3.1.1.61, 3.5.1.44]
  SD837_13090: Hpt domain-containing protein [K06596]
  SD837_13080: response regulator [K02658]
  SD837_17125: response regulator [K02658]
  SD837_16430: TRAP transporter substrate-binding protein [K11688]
  SD837_12125: TRAP transporter small permease subunit [K11689]
  SD837_12120: TRAP transporter large permease subunit [K11690]
  SD837_05275: c-type cytochrome [K08738]
  SD837_15145: c-type cytochrome [K08738]
  SD837_22375: c-type cytochrome [K08738]
  SD837_05635: TolC family protein [K12340]
  SD837_18125: TolC family protein [K12340]
  SD837_13065: polysaccharide biosynthesis/export family protein [K01991]
  wecB (SD837_14065): (GenBank) UDP-N-acetylglucosamine 2-epimerase (non-hydrolyzing) [K01791; EC 5.1.3.14]
  wecB (SD837_17830): (GenBank) UDP-N-acetylglucosamine 2-epimerase (non-hydrolyzing) [K01791; EC 5.1.3.14]
  SD837_01330: glycoside hydrolase family 5 protein [K01179; EC 3.2.1.4]

The pathway described above: Two-component system - Candidatus Electrothrix scaldis
KEGG pathway esd02020
Class: Environmental Information Processing > Signal transduction

Two-component signal transduction systems enable bacteria to sense, respond, and adapt to changes in their environment or in their intracellular state. Each two-component system consists of a sensor protein-histidine kinase (HK) and a response regulator (RR). In the prototypical two-component pathway, the sensor HK phosphorylates its own conserved His residue in response to a signal(s) in the environment. Subsequently, the phosphoryl group of HK is transferred onto a specific Asp residue on the RR. The activated RR can then effect changes in cellular physiology, often by regulating gene expression. Two-component pathways thus often enable cells to sense and respond to stimuli by inducing changes in transcription.
